Organism: Fusarium tjaetaba. Proteins placed by automatic annotation (unreviewed entries).

Other members. Genes: FTJAE_5006 (A0A8H5VVJ8)

Pathway: L-alanine degradation via transaminase pathway (amino-acid degradation) in Fusarium tjaetaba.
